# beta-Lactam resistance - Erwinia pyri
KEGG pathway epi01501
Organism: Erwinia pyri (Prokaryotes > Bacteria > Enterobacteria > Erwinia)
Projected from a reference pathway through KEGG orthologs, so not all of it need apply to this organism.
Class: Human Diseases > Drug resistance: antimicrobial

The beta-lactam antibiotics are the most widely used group of antibiotics, which exert their effect by interfering with the structural crosslinking of peptidoglycans in bacterial cell walls. Over the past decades, a rapid increase in the number of beta-lactam-resistant clinical isolates is observed. Bacterial resistance to beta-lactam antibiotics can be achieved by any of the following strategies: producing inactivating enzymes called beta-lactamases, altering the beta-lactam targets of penicillin-binding proteins (PBPs), reducing transport of beta-lactams into the periplasmic space via changes in porins, and using the mechanisms for exclusion of beta-lactams by way of efflux pumps. Resistance may result from intrinsic properties of organisms, through gene mutations, and through plasmid- and transposon-specified genes.

## Interactions and regulation (reference wiring, genes placed by orthology)
* ompF activates beta-Lactam antibiotics.
* beta-Lactam antibiotics inhibits mrcA, mrdA, Q3V30_04370 [ftsI]/Q3V30_17775 [ftsI] and the complex of Q3V30_16115 [acrB]/Q3V30_16705 [acrB] + Q3V30_16110 [acrA] + tolC/Q3V30_04390 [oprM]/Q3V30_13575 [oprM].
* beta-Lactam antibiotics indirectly activates ampG and oppA group (oppA, oppB, oppC, oppF, Q3V30_10855 [oppA], Q3V30_11210 [oppA], Q3V30_11190 [oppD]).
* oppA group indirectly activates nagZ.
* ampG indirectly activates nagZ.
* ompC activates beta-Lactam antibiotics.

## Genes
* ompF (Q3V30_13945): (GenBank) porin OmpF [K09476]
* ompC (Q3V30_06885): (GenBank) porin OmpC [K09475]
* ampG (Q3V30_16285): (GenBank) muropeptide MFS transporter AmpG [K08218]
* nagZ (Q3V30_08300): (GenBank) beta-N-acetylhexosaminidase [K01207; EC 3.2.1.52]
* Q3V30_10855: peptide ABC transporter substrate-binding protein [K15580]
* oppA (Q3V30_11205): (GenBank) oligopeptide ABC transporter substrate-binding protein OppA [K15580]
* Q3V30_11210: ABC transporter substrate-binding protein [K15580]
* oppB (Q3V30_11200): (GenBank) oligopeptide ABC transporter permease OppB [K15581]
* oppC (Q3V30_11195): (GenBank) oligopeptide ABC transporter permease OppC [K15582]
* Q3V30_11190: ABC transporter ATP-binding protein [K15583]
* oppF (Q3V30_11185): (GenBank) murein tripeptide/oligopeptide ABC transporter ATP binding protein OppF [K10823]
* Q3V30_16110: efflux RND transporter periplasmic adaptor subunit [K03585]
* Q3V30_16115: efflux RND transporter permease subunit [K18138]
* Q3V30_16705: efflux RND transporter permease subunit [K18138]
* Q3V30_04390: efflux transporter outer membrane subunit [K18139]
* Q3V30_13575: efflux transporter outer membrane subunit [K18139]
* tolC (Q3V30_03300): (GenBank) outer membrane channel protein TolC [K12340]
* mrcA (Q3V30_01750): (GenBank) peptidoglycan glycosyltransferase/peptidoglycan DD-transpeptidase MrcA [K05366; EC 2.4.99.28, 3.4.16.4]
* mrdA (Q3V30_03745): (GenBank) penicillin-binding protein 2 [K05515; EC 3.4.16.4]
* mrdA (Q3V30_15280): (GenBank) peptidoglycan DD-transpeptidase MrdA [K05515; EC 3.4.16.4]
* Q3V30_04370: penicillin-binding transpeptidase domain-containing protein [K03587; EC 3.4.16.4]
* Q3V30_17775: peptidoglycan glycosyltransferase FtsI [K03587; EC 3.4.16.4]
